NAD(+) biosynthesis in Melghirimyces algeriensis

Class: Cofactor biosynthesis. Proteins placed by automatic annotation (unreviewed entries).

Sub-pathway: iminoaspartate from L-aspartate (oxidase route)
Step 1 of 1: L-aspartate oxidase (EC 1.4.3.16). Genes: SAMN06264849_11044 (A0A521EP66)
  L-aspartate + O2 = iminosuccinate + H2O2 [RHEA:25876]

Sub-pathway: nicotinate D-ribonucleotide from nicotinate
Step 1 of 1: nicotinate phosphoribosyltransferase (EC 6.3.4.21). Genes: SAMN06264849_109152 (A0A521ELL4)
  5-phospho-alpha-D-ribose 1-diphosphate + nicotinate + ATP + H2O = nicotinate beta-D-ribonucleotide + ADP + phosphate + diphosphate [RHEA:36163]

Sub-pathway: quinolinate from L-kynurenine
Step 2 of 3: kynureninase (EC 3.7.1.3). Genes: kynU (SAMN06264849_10372, A0A521C1S1)
  L-kynurenine + H2O = anthranilate + L-alanine + H(+) [RHEA:16813]
  3-hydroxy-L-kynurenine + H2O = 3-hydroxyanthranilate + L-alanine + H(+) [RHEA:25143]

Sub-pathway: quinolinate from iminoaspartate
Step 1 of 1: quinolinate synthase (EC 2.5.1.72). Genes: nadA (SAMN06264849_11046, A0A521EPA1)
  iminosuccinate + dihydroxyacetone phosphate = quinolinate + phosphate + 2 H2O + H(+) [RHEA:25888]

Sub-pathway: nicotinate D-ribonucleotide from quinolinate
Step 1 of 1: nicotinate-nucleotide diphosphorylase (carboxylating) (EC 2.4.2.19). Genes: SAMN06264849_11045 (A0A521EQM1)
  nicotinate beta-D-ribonucleotide + CO2 + diphosphate = quinolinate + 5-phospho-alpha-D-ribose 1-diphosphate + 2 H(+) [RHEA:12733]

Sub-pathway: deamido-NAD(+) from nicotinate D-ribonucleotide
Step 1 of 1: nicotinate-nucleotide adenylyltransferase (EC 2.7.7.18). Genes: nadD (SAMN06264849_102451, A0A521BUT9)
  nicotinate beta-D-ribonucleotide + ATP + H(+) = deamido-NAD(+) + diphosphate [RHEA:22860]

Sub-pathway: NAD(+) from deamido-NAD(+) (ammonia route)
Step 1 of 1: NAD(+) synthase (EC 6.3.1.5). Genes: nadE (SAMN06264849_11187, A0A521EZ37)
  deamido-NAD(+) + NH4(+) + ATP = AMP + diphosphate + NAD(+) + H(+) [RHEA:21188]
